L-tryptophan biosynthesis in Microbacterium schleiferi

Class: Amino-acid biosynthesis. Proteins placed by automatic annotation (unreviewed entries).

Sub-pathway: L-tryptophan from chorismate
Step 2 of 5: anthranilate phosphoribosyltransferase (EC 2.4.2.18). Genes: trpD (IT882_06380, A0A7S8RHN5)
  N-(5-phospho-beta-D-ribosyl)anthranilate + diphosphate = 5-phospho-alpha-D-ribose 1-diphosphate + anthranilate [RHEA:11768]
Step 4 of 5: indole-3-glycerol-phosphate synthase (EC 4.1.1.48). Genes: trpC (IT882_07490, A0A7S8N052)
  1-(2-carboxyphenylamino)-1-deoxy-D-ribulose 5-phosphate + H(+) = (1S,2R)-1-C-(indol-3-yl)glycerol 3-phosphate + CO2 + H2O [RHEA:23476]
Step 5 of 5: tryptophan synthase (EC 4.2.1.20). Genes: trpA (IT882_07480, A0A7S8MYX8)
  (1S,2R)-1-C-(indol-3-yl)glycerol 3-phosphate + L-serine = D-glyceraldehyde 3-phosphate + L-tryptophan + H2O [RHEA:10532]
